EMBL GEMs Gordonia amarae NBRC 15530: Arginine and proline metabolism
Organism: Gordonia amarae NBRC 15530
28 reactions and 33 genes.
The model file names no subsystems; reactions are grouped by the subsystem or pathway that their identifiers have in BiGG, VMH, KEGG or MetaCyc, so a group may be only a fragment of its pathway.

reaction | equation | compartment | EC | gene rule | PMID
ACODA: Acetylornithine deacetylase | N2-Acetyl-L-ornithine + H2O → Acetate + Ornithine | cytosol | 3.5.1.16 | WP_005182801.1 or WP_005188698.1 or WP_005192318.1 | -
OCBT: Ornithine carbamoyltransferase | Carbamoyl phosphate + Ornithine ⇌ L-Citrulline + H+ + Phosphate | cytosol | 2.1.3.3 | WP_005187602.1 | -
ARGSS: Argininosuccinate synthase | L-Aspartate + ATP + L-Citrulline → AMP + N(omega)-(L-Arginino)succinate + H+ + Diphosphate | cytosol | 6.3.4.5 | WP_005187599.1 | -
ARGSL: Argininosuccinate lyase | N(omega)-(L-Arginino)succinate ⇌ L-Arginine + Fumarate | cytosol | 4.3.2.1 | WP_005187597.1 | -
ORNCD: Ornithine cyclodeaminase | Ornithine → Ammonium + L-Proline | cytosol | 4.3.1.12 | WP_005181494.1 or WP_005183480.1 | -
PROD2: Proline dehydrogenase | FAD + L-Proline → 1-Pyrroline-5-carboxylate + FADH2 + H+ | cytosol | 1.5.99.8 | WP_005184160.1 | -
P5CD: 1-pyrroline-5-carboxylate dehydrogenase | 1-Pyrroline-5-carboxylate + 2 H2O + NAD+ → L-Glutamate + H+ + NADH | cytosol | 1.5.1.12 | WP_005184160.1 | -
ACGS: N-acetylglutamate synthase | Acetyl-CoA + L-Glutamate → N-Acetyl-L-glutamate + CoA + H+ | cytosol | 2.3.1.1 | WP_005187607.1 or WP_005192772.1 | -
ACGK: Acetylglutamate kinase | N-Acetyl-L-glutamate + ATP → N-Acetyl-L-glutamyl 5-phosphate + ADP | cytosol | 2.7.2.8 | WP_005187605.1 | -
AGPR: N-acetyl-g-glutamyl-phosphate reductase | N-Acetyl-L-glutamate 5-semialdehyde + NADP+ + Phosphate ⇌ N-Acetyl-L-glutamyl 5-phosphate + H+ + NADPH | cytosol | 1.2.1.38 | WP_040515078.1 | -
ACOTA: Acetylornithine transaminase | N2-Acetyl-L-ornithine + 2-Oxoglutarate ⇌ N-Acetyl-L-glutamate 5-semialdehyde + L-Glutamate | cytosol | 2.6.1.11 | WP_005187604.1 | -
NACODA: N-acetylornithine deacetylase | N-Acetyl-L-glutamate 5-semialdehyde + H2O → Acetate + L-Glutamate 5-semialdehyde | cytosol | - | WP_005182801.1 or WP_005188698.1 or WP_005192318.1 | -
G5SADs: L-glutamate 5-semialdehyde dehydratase (spontaneous) | L-Glutamate 5-semialdehyde → 1-Pyrroline-5-carboxylate + H+ + H2O | cytosol | - | none (spontaneous) | -
P5CR: Pyrroline-5-carboxylate reductase | 1-Pyrroline-5-carboxylate + 2 H+ + NADPH → NADP+ + L-Proline | cytosol | 1.5.1.2 | WP_005188383.1 | -
P5CRx: Pyrroline-5-carboxylate reductase(nadh) | 1-Pyrroline-5-carboxylate + 2 H+ + NADH → NAD+ + L-Proline | cytosol | 1.5.99.8 | WP_005188383.1 | -
GLU5K: Glutamate 5-kinase | ATP + L-Glutamate → ADP + L-Glutamate 5-phosphate | cytosol | 2.7.2.11 | WP_005192213.1 | -
G5SD: Glutamate-5-semialdehyde dehydrogenase | L-Glutamate 5-phosphate + H+ + NADPH → L-Glutamate 5-semialdehyde + NADP+ + Phosphate | cytosol | 1.2.1.41 | WP_040514099.1 | -
G5SD2: Glutamate 5 semialdehyde dehydrogenase | L-Glutamate 5-phosphate + H+ + NADH → L-Glutamate 5-semialdehyde + NAD+ + Phosphate | cytosol | 1.2.1.41 | WP_040514099.1 | -
ORNTA: Ornithine transaminase | 2-Oxoglutarate + Ornithine → L-Glutamate + L-Glutamate 5-semialdehyde | cytosol | 2.6.1.13 | WP_005186029.1 | -
ADMDC: Adenosylmethionine decarboxylase | S-Adenosyl-L-methionine + H+ → S-Adenosylmethioninamine + CO2 | cytosol | 4.1.1.50 | - | -
SPMS: Spermidine synthase | S-Adenosylmethioninamine + Putrescine → 5-Methylthioadenosine + H+ + Spermidine | cytosol | 2.5.1.16 | WP_005193417.1 | -
MTAN: Methylthioadenosine nucleosidase | 5-Methylthioadenosine + H2O → 5-Methylthio-D-ribose + Adenine | cytosol | 3.2.2.9 | WP_005190548.1 | -
CBPS: Carbamoyl-phosphate synthase (glutamine-hydrolysing) | 2 ATP + L-Glutamine + H2O + Bicarbonate → 2 ADP + Carbamoyl phosphate + L-Glutamate + 2 H+ + Phosphate | cytosol | 6.3.5.5 | WP_005181265.1 or WP_005181272.1 | -
PTRCTA: Putrescine Transaminase | 2-Oxoglutarate + Putrescine → 4-Aminobutanal + L-Glutamate | cytosol | 2.6.1.82 | WP_005183537.1 | -
ABUTD: Aminobutyraldehyde dehydrogenase | 4-Aminobutanal + H2O + NAD+ → 4-Aminobutanoate + 2 H+ + NADH | cytosol | 1.2.1.3 | WP_005191433.1 or WP_005191611.1 | -
ABTA: 4-aminobutyrate transaminase | 4-Aminobutanoate + 2-Oxoglutarate → L-Glutamate + Succinic semialdehyde | cytosol | 2.6.1.19 | WP_005183537.1 or WP_005184137.1 or WP_005188177.1 or WP_005191605.1 | -
SSALx: Succinate-semialdehyde dehydrogenase (NAD) | H2O + NAD+ + Succinic semialdehyde → 2 H+ + NADH + Succinate | cytosol | 1.2.1.24 | WP_005183150.1 or WP_005191110.1 | -
SSALy: Succinate-semialdehyde dehydrogenase (NADP) | H2O + NADP+ + Succinic semialdehyde → 2 H+ + NADPH + Succinate | cytosol | 1.2.1.79 | WP_005182359.1 or WP_005183150.1 or WP_005186102.1 or WP_005191604.1 | -

Genes: WP_005183537.1, WP_005184137.1, WP_005188177.1, WP_005191605.1, WP_005191433.1, WP_005191611.1, WP_005187605.1, WP_005187607.1, WP_005192772.1, WP_005182801.1, WP_005188698.1, WP_005192318.1, WP_005187604.1, WP_040515078.1, WP_005187597.1, WP_005187599.1, WP_005181265.1, WP_005181272.1, WP_040514099.1, WP_005192213.1, WP_005190548.1, WP_005187602.1, WP_005181494.1, WP_005183480.1, WP_005186029.1, WP_005184160.1, WP_005188383.1, WP_005193417.1, WP_005183150.1, WP_005191110.1, WP_005182359.1, WP_005186102.1, WP_005191604.1